A KEGG organism pathway
Organism: Vibrio splendidus (Prokaryotes > Bacteria > other Gammaproteobacteria > Vibrio)
Genes are placed on KEGG's reference pathway by orthology. The organism may not use every step.

Genes:
  fliE (LTQ54_04685): flagellar hook-basal body complex protein FliE [K02408]
  fliF (LTQ54_04680): flagellar M-ring protein FliF [K02409]
  fliG (LTQ54_04675): flagellar motor switch protein FliG [K02410]
  fliH (LTQ54_04670): flagellar assembly protein FliH [K02411]
  fliI (LTQ54_04665): flagellar protein export ATPase FliI [K02412; EC 7.4.2.8]
  fliJ (LTQ54_04660): flagella biosynthesis chaperone FliJ [K02413]
  LTQ54_04655: flagellar hook-length control protein FliK [K02414]
  fliL (LTQ54_04650): flagellar basal body-associated protein FliL [K02415]
  fliL (LTQ54_09370): flagellar basal body-associated protein FliL [K02415]
  fliM (LTQ54_04645): flagellar motor switch protein FliM [K02416]
  fliN (LTQ54_04640): flagellar motor switch protein FliN [K02417]
  fliO (LTQ54_04635): flagellar biosynthetic protein FliO [K02418]
  fliP (LTQ54_04630): flagellar type III secretion system pore protein FliP [K02419]
  fliQ (LTQ54_04625): flagellar biosynthesis protein FliQ [K02420]
  fliR (LTQ54_04620): flagellar type III secretion system protein FliR [K02421]
  flhA (LTQ54_04610): flagellar biosynthesis protein FlhA [K02400]
  flhB (LTQ54_04615): flagellar biosynthesis protein FlhB [K02401]
  flgA (LTQ54_04805): flagellar basal body P-ring formation protein FlgA [K02386]
  flgB (LTQ54_04790): flagellar basal body rod protein FlgB [K02387]
  flgC (LTQ54_04785): flagellar basal body rod protein FlgC [K02388]
  flgD (LTQ54_04780): flagellar hook assembly protein FlgD [K02389]
  flgE (LTQ54_04775): flagellar hook protein FlgE [K02390]
  LTQ54_04770: flagellar basal body rod protein FlgF [K02391]
  flgG (LTQ54_04765): flagellar basal-body rod protein FlgG [K02392]
  flgH (LTQ54_04760): flagellar basal body L-ring protein FlgH [K02393]
  LTQ54_04755: flagellar basal body P-ring protein FlgI [K02394]
  flgJ (LTQ54_04750): flagellar assembly peptidoglycan hydrolase FlgJ [K02395]
  flgK (LTQ54_04745): flagellar hook-associated protein FlgK [K02396]
  flgL (LTQ54_04740): flagellar hook-associated protein FlgL [K02397]
  LTQ54_04825: hypothetical protein [K24344]
  flgP (LTQ54_04820): flagellar assembly lipoprotein FlgP [K09860]
  LTQ54_04830: flagellar assembly protein FlgT [K24343]
  LTQ54_07350: sel1 repeat family protein [K21217]
  LTQ54_13610: OmpA family protein [K21218]
  LTQ54_04725: flagellin [K02406]
  LTQ54_04730: flagellin [K02406]
  LTQ54_04735: flagellin [K02406]
  LTQ54_12815: flagellin [K02406]
  LTQ54_12820: flagellin [K02406]
  fliD (LTQ54_04715): flagellar filament capping protein FliD [K02407]
  fliS (LTQ54_04705): flagellar export chaperone FliS [K02422]
  pomA (LTQ54_12300): flagellar motor protein PomA [K02556]
  LTQ54_12305: flagellar motor protein MotB [K02557]
  flgM (LTQ54_04810): flagellar biosynthesis anti-sigma factor FlgM [K02398]
  flgN (LTQ54_04815): flagellar export chaperone FlgN [K02399]
  rpoD (LTQ54_06725): RNA polymerase sigma factor RpoD [K03086]
  LTQ54_04700: sigma-54 dependent transcriptional regulator [K10941]
  LTQ54_10615: RNA polymerase factor sigma-54 [K03092]
  LTQ54_04690: sigma-54 dependent transcriptional regulator [K10943]
  LTQ54_04595: RNA polymerase sigma factor FliA [K02405]

Name of this pathway: Flagellar assembly - Vibrio splendidus
KEGG pathway vsl02040
Class: Cellular Processes > Cell motility
